Organism: Magnolia biondii
Source: MapMan bin assignment (PLAZA 5.0)

Genes assigned to this bin (2):
- MBI16_g42429_MAGBIO
- MBI19_g36232_MAGBIO

MapMan bin: Cell cycle organisation > cytokinesis > phragmoplast disassembly > NACK-PQR signalling pathway > microtubule-destabilizing kinesin (NACK)
Identifier: 13.4.4.1.1
Parent bin: Cell cycle organisation > cytokinesis > phragmoplast disassembly > NACK-PQR signalling pathway
